Organism: Aspergillus luchuensis. Proteins placed by automatic annotation (unreviewed entries).

Member: trimethyllysine dioxygenase (EC 1.14.11.8). Genes: AKAW2_31099A (A0A7R7W7K5)
  N(6),N(6),N(6)-trimethyl-L-lysine + 2-oxoglutarate + O2 = (3S)-3-hydroxy-N(6),N(6),N(6)-trimethyl-L-lysine + succinate + CO2 [RHEA:14181]

Pathway: carnitine biosynthesis (amine and polyamine biosynthesis) in Aspergillus luchuensis.
